Path2Models BMID000000141679: Biosynthesis of unsaturated fatty acids
Organism: Rickettsia massiliae (strain Mtu5)
7 reactions and 6 genes.
The model assigns no subsystems; reactions are grouped by the KEGG pathway of their KEGG reaction, so a group may be only a fragment of its pathway. Arrows are two-way because the pipeline did not curate directions.

reaction | equation | compartment | EC | gene rule | PMID
MNXR1839_i: R07765 | H(+) + NADH(2-) + (2E)-Octadecenoyl-[acp] <=> Octadecanoyl-[acyl-carrier protein] + NAD(+) | intracellular | 1.3.1.93 | RMA_0512 | -
MNXR59480_i: Acyl-[acyl-carrier-protein],hydrogen-donor:oxygen oxidoreductase | Oleoyl-[acyl-carrier protein] + 2 H2O + an oxidized electron acceptor <=> Octadecanoyl-[acyl-carrier protein] + AH2 + dioxygen | intracellular | 1.14.19.2 | RMA_0066 | -
MNXR14994_i: steroyl-CoA,hydrogen-donor:oxygen oxidoreductase | 2 H(+) + 2 ferrocytochrome b5 + stearoyl-CoA(4-) + dioxygen <=> 2 ferricytochrome b5 + 2 H2O + oleoyl-CoA(4-) | intracellular | 1.14.19.1 | RMA_0066 or MetaCyc_GJD3_68_MONOMER | -
MNXR148_i: R07764 | H2O + (2E)-Octadecenoyl-[acp] <=> 3-Hydroxyoctadecanoyl-[acp] | intracellular | 4.2.1.134 | RMA_0007 | -
MNXR192_i: R07763 | H(+) + 3-Oxostearoyl-[acp] + NADPH <=> 3-Hydroxyoctadecanoyl-[acp] + NADP(+) | intracellular | 1.1.1.100 | RMA_1204 | -
MNXR60504_i: R07759 | H(+) + 3-oxooctadecanoyl-CoA(4-) + NADPH <=> 3-hydroxyoctadecanoyl-CoA(4-) + NADP(+) | intracellular | 1.1.1.-, 1.1.1.211, 1.1.1.330 | RMA_1204 | -
MNXR36453_i: R07762 | CO(2) + 3-Oxostearoyl-[acp] + holo-[acyl-carrier protein] <=> carboxyacetyl-[acyl-carrier protein] + palmitoyl-[acyl-carrier protein] | intracellular | 2.3.1.179, 2.3.1.199, 2.3.1.41 | RMA_1206 | -

Genes: RMA_0512, RMA_0007, RMA_1206, RMA_1204, RMA_0066, MetaCyc_GJD3_68_MONOMER